L-histidine degradation into L-glutamate in Colwellia psychrerythraea 34H

Class: Amino-acid degradation. Proteins placed by automatic annotation (unreviewed entries).

Sub-pathway: N-formimidoyl-L-glutamate from L-histidine
Step 1 of 3: histidine ammonia-lyase (EC 4.3.1.3). Genes: hutH (CPS_0908, Q487V8)
  L-histidine = trans-urocanate + NH4(+) [RHEA:21232]
Step 2 of 3: urocanate hydratase (EC 4.2.1.49). Genes: hutU (CPS_0909, Q487V7)
  4-imidazolone-5-propanoate = trans-urocanate + H2O [RHEA:13101]
